MapMan bin: Carbohydrate metabolism > nucleotide sugar biosynthesis > UDP-D-galacturonic acid biosynthesis
Species: Olea europaea
Database: MapMan bin assignment (PLAZA 5.0)
Identifier: 3.13.4
Parent bin: Carbohydrate metabolism > nucleotide sugar biosynthesis
Child terms with annotated genes: Carbohydrate metabolism > nucleotide sugar biosynthesis > UDP-D-galacturonic acid biosynthesis > UDP-D-glucuronic acid 4-epimerase (15); Carbohydrate metabolism > nucleotide sugar biosynthesis > UDP-D-galacturonic acid biosynthesis > salvage biosynthesis (1)

Carbohydrate metabolism > nucleotide sugar biosynthesis > UDP-D-galacturonic acid biosynthesis > UDP-D-glucuronic acid 4-epimerase (15):
Oeu003478.1, Oeu005798.1, Oeu011924.1, Oeu025564.1, Oeu034320.1, Oeu037921.1, Oeu037923.1, Oeu039994.1, Oeu045643.1, Oeu054257.1, Oeu055500.1, Oeu056427.1, Oeu064094.1, Oeu064095.1, Oeu064472.1

Carbohydrate metabolism > nucleotide sugar biosynthesis > UDP-D-galacturonic acid biosynthesis > salvage biosynthesis (1):
- Oeu011821.1
